Ubiquinone and other terpenoid-quinone biosynthesis - Aliarcobacter cryaerophilus
KEGG pathway acre00130
Organism: Aliarcobacter cryaerophilus (Prokaryotes > Bacteria > Campylobacterota > Aliarcobacter)
Derived from the reference map by orthology, which does not show that the pathway is active here.
Class: Metabolism > Metabolism of cofactors and vitamins

Ubiquinone (UQ), also called coenzyme Q, and plastoquinone (PQ) are electron carriers in oxidative phosphorylation and photosynthesis, respectively. The quinoid nucleus of ubiquinone is derived from the shikimate pathway; 4-hydroxybenzoate is directly formed from chorismate in bacteria, while it can be formed from either chorismate or tyrosine in yeast. The following biosynthesis of terpenoid moiety involves reactions of prenylation, decarboxylation, and three hydroxylations alternating with three methylations. The order of these reactions are somewhat different between bacteria and yeast. Phylloquinone (vitamin K1), menaquinone (vitamin K2), and tocopherol (vitamin E) are fat-soluble vitamins. Phylloquinone is a compound present in all photosynthetic plants serving as a cofactor for photosystem I-mediated electron transport. Menaquinone is an obligatory component of the electron-transfer pathway in bacteria.

Menaquinone biosynthesis, modified futalosine pathway (module M00931, complete in this genome)
(1) Chorismate => 3-[(1-Carboxyvinyl)oxy]benzoate. Chorismate <=> 3-[(1-Carboxyvinyl)oxy]benzoate + H2O (R10666, EC 4.2.1.151). Catalysed by chorismate dehydratase: mqnA2 (ACRYA_1363).
(2) 3-[(1-Carboxyvinyl)oxy]benzoate => 6-Amino-6-deoxyfutalosine. S-Adenosyl-L-methionine + 3-[(1-Carboxyvinyl)oxy]benzoate + H2O <=> 6-Amino-6-deoxyfutalosine + L-Methionine + HCO3- (R10667, EC 2.5.1.120). Catalysed by aminodeoxyfutalosine synthase: ACRYA_1762.
(3) 6-Amino-6-deoxyfutalosine => Dehypoxanthine futalosine. 6-Amino-6-deoxyfutalosine + H2O <=> Dehypoxanthine futalosine + Adenine (R10668, EC 3.2.2.30). Catalysed by adenosylhomocysteine/aminodeoxyfutalosine nucleosidase: pfs (ACRYA_1606).
(4) Dehypoxanthine futalosine => Cyclic dehypoxanthine futalosine. Dehypoxanthine futalosine + S-Adenosyl-L-methionine <=> Cyclic dehypoxanthine futalosine + 5'-Deoxyadenosine + L-Methionine (R08588, EC 1.21.98.1). Catalysed by cyclic dehypoxanthinyl futalosine synthase: mqnC (ACRYA_1088).
(5) Cyclic dehypoxanthine futalosine => 1,4-Dihydroxy-6-naphthoate. Cyclic dehypoxanthine futalosine <=> 1,4-Dihydroxy-6-naphthoate + Glycerone (R08589, EC 4.1.99.29). Catalysed by 5,8-dihydroxy-2-naphthoate synthase: mqnD (ACRYA_0115).

Further reactions
* 4-Hydroxybenzoate + all-trans-Polyprenyl diphosphate => 4-Hydroxy-3-polyprenylbenzoate. all-trans-Polyprenyl diphosphate + 4-Hydroxybenzoate <=> 4-Hydroxy-3-polyprenylbenzoate + Diphosphate (R05000, EC 2.5.1.39). Catalysed by 4-hydroxybenzoate polyprenyltransferase: ubiA (ACRYA_1954).
* 2-Methoxy-6-all-trans-polyprenyl-1,4-benzoquinol => 5-Methoxy-2-methyl-3-(all-trans-polyprenyl)benzene-1,4-diol. S-Adenosyl-L-methionine + 2-Methoxy-6-all-trans-polyprenyl-1,4-benzoquinol <=> S-Adenosyl-L-homocysteine + 5-Methoxy-2-methyl-3-(all-trans-polyprenyl)benzene-1,4-diol (R09737, EC 2.1.1.201). Catalysed by demethylmenaquinone methyltransferase / 2-methoxy-6-polyprenyl-1,4-benzoquinol methylase: ubiE (ACRYA_1328).
* Demethylmenaquinol => Menaquinol. Demethylmenaquinol + S-Adenosyl-L-methionine <=> Menaquinol + S-Adenosyl-L-homocysteine (R09736, EC 2.1.1.163). Catalysed by demethylmenaquinone methyltransferase / 2-methoxy-6-polyprenyl-1,4-benzoquinol methylase: ubiE.
* 4-Hydroxy-3-polyprenylbenzoate => 2-Polyprenylphenol. 2-Polyprenylphenol + CO2 <=> 4-Hydroxy-3-polyprenylbenzoate (R04985, EC 4.1.1.98). Catalysed by 4-hydroxy-3-polyprenylbenzoate decarboxylase: menA (ACRYA_1652); flavin prenyltransferase: ubiX (ACRYA_0698).
* 6-Amino-6-deoxyfutalosine => Futalosine. 6-Amino-6-deoxyfutalosine + H2O <=> Futalosine + Ammonia (R10695, EC 3.5.4.40). Catalysed by aminodeoxyfutalosine deaminase: ACRYA_1494.
* 2-Polyprenyl-6-methoxy-1,4-benzoquinone + S-Adenosyl-L-methionine <=> 2-Polyprenyl-3-methyl-6-methoxy-1,4-benzoquinone + S-Adenosyl-L-homocysteine (R08774). Catalysed by demethylmenaquinone methyltransferase / 2-methoxy-6-polyprenyl-1,4-benzoquinol methylase: ubiE.

Modules complete in this genome
* Menaquinone biosynthesis, modified futalosine pathway (M00931)
